# RNA processing > RNA 3'-end processing > snRNA maturation

Organism: Brassica oleracea
Source: MapMan bin assignment (PLAZA 5.0)

RNA processing > RNA 3'-end processing > snRNA maturation > DSP snRNA processing complex (7):
- BolC3t20557H
- BolC1t01373H
- BolC1t03733H
- BolC6t36898H
- BolC3t14628H
- BolC5t34557H
- BolC5t34633H

Identifier: 16.3.2
Parent bin: RNA processing > RNA 3'-end processing
Child terms with annotated genes: RNA processing > RNA 3'-end processing > snRNA maturation > DSP snRNA processing complex (7)
